Alginate biosynthesis in Pricia antarctica

Class: Glycan biosynthesis. Proteins placed by automatic annotation (unreviewed entries).

Other members. Genes: SAMN05421636_101499 (A0A1G6X343)
